Organism: Aspergillus thermomutatus. Proteins placed by automatic annotation (unreviewed entries).

Member: ribonucleoside-diphosphate reductase (EC 1.17.4.1). Genes: RNR1 (CDV56_106210, A0A397GSU9)
  a 2'-deoxyribonucleoside 5'-diphosphate + [thioredoxin]-disulfide + H2O = a ribonucleoside 5'-diphosphate + [thioredoxin]-dithiol [RHEA:23252]

Pathway: DNA replication (genetic information processing) in Aspergillus thermomutatus.
